# Glycerophospholipid metabolism - Bipolaris sorokiniana
KEGG pathway bsc00564
Organism: Bipolaris sorokiniana (Eukaryotes > Fungi > Ascomycetes > Dothideomycetes)
Derived from the reference map by orthology, which does not show that the pathway is active here.
Class: Metabolism > Lipid metabolism

Phosphatidylcholine (PC) biosynthesis, PE => PC (module M00091, complete in this genome)
Step 1: Phosphatidylethanolamine => Phosphatidyl-N-methylethanolamine. S-Adenosyl-L-methionine + Phosphatidylethanolamine <=> S-Adenosyl-L-homocysteine + Phosphatidyl-N-methylethanolamine (R02056, EC 2.1.1.17). Catalysed by phosphatidylethanolamine/phosphatidyl-N-methylethanolamine N-methyltransferase: COCSADRAFT_173738; phosphatidylethanolamine N-methyltransferase: COCSADRAFT_106958.
Step 2: Phosphatidyl-N-methylethanolamine => Phosphatidyl-N-dimethylethanolamine. S-Adenosyl-L-methionine + Phosphatidyl-N-methylethanolamine <=> S-Adenosyl-L-homocysteine + Phosphatidyl-N-dimethylethanolamine (R03424, EC 2.1.1.71). Catalysed by phosphatidylethanolamine/phosphatidyl-N-methylethanolamine N-methyltransferase: COCSADRAFT_173738.
Step 3: Phosphatidyl-N-dimethylethanolamine => Phosphatidylcholine. S-Adenosyl-L-methionine + Phosphatidyl-N-dimethylethanolamine <=> S-Adenosyl-L-homocysteine + Phosphatidylcholine (R01320, EC 2.1.1.71). Catalysed by phosphatidylethanolamine/phosphatidyl-N-methylethanolamine N-methyltransferase: COCSADRAFT_173738.

Phosphatidylethanolamine (PE) biosynthesis, ethanolamine => PE (module M00092, complete in this genome)
Step 1: Ethanolamine => Ethanolamine phosphate. ATP + Ethanolamine <=> ADP + Ethanolamine phosphate (R01468, EC 2.7.1.82). Catalysed by ethanolamine kinase: COCSADRAFT_148119.
Step 2: Ethanolamine phosphate => CDP-ethanolamine. CTP + Ethanolamine phosphate <=> Diphosphate + CDP-ethanolamine (R02038, EC 2.7.7.14). Catalysed by ethanolamine-phosphate cytidylyltransferase: COCSADRAFT_121554.
Step 3: CDP-ethanolamine => Phosphatidylethanolamine. CDP-ethanolamine + 1,2-Diacyl-sn-glycerol <=> CMP + Phosphatidylethanolamine (R02057, EC 2.7.8.1). Catalysed by ethanolaminephosphotransferase: COCSADRAFT_35446, COCSADRAFT_161521.

Phosphatidylethanolamine (PE) biosynthesis, PA => PS => PE (module M00093, complete in this genome)
Step 1: Phosphatidate => CDP-diacylglycerol. CTP + Phosphatidate <=> Diphosphate + CDP-diacylglycerol (R01799, EC 2.7.7.41). Catalysed by phosphatidate cytidylyltransferase: COCSADRAFT_342754.
Step 2: CDP-diacylglycerol => Phosphatidylserine. CDP-diacylglycerol + L-Serine <=> CMP + Phosphatidylserine (R01800, EC 2.7.8.8). Catalysed by CDP-diacylglycerol---serine O-phosphatidyltransferase: COCSADRAFT_78890.
Step 3: Phosphatidylserine => Phosphatidylethanolamine. Phosphatidylserine <=> Phosphatidylethanolamine + CO2 (R02055, EC 4.1.1.65). Catalysed by phosphatidylserine decarboxylase: COCSADRAFT_116481, COCSADRAFT_189243, COCSADRAFT_34799.

Phosphatidylcholine (PC) biosynthesis, choline => PC (module M00090, partly present)
Step 1: Choline => Choline phosphate. ATP + Choline <=> ADP + Choline phosphate (R01021, EC 2.7.1.32). Catalysed by choline kinase: COCSADRAFT_176482.
Step 2: Choline phosphate => CDP-choline. CTP + Choline phosphate <=> Diphosphate + CDP-choline (R01890, EC 2.7.7.15). Catalysed by choline-phosphate cytidylyltransferase: COCSADRAFT_222827.
Step 3: CDP-choline => Phosphatidylcholine. Reaction R01321. No gene is listed for this step.

Further reactions
  Acetylcholine => Choline. Acetylcholine + H2O <=> Choline + Acetate (R01026, EC 3.1.1.7). Catalysed by acetylcholinesterase: COCSADRAFT_176311, COCSADRAFT_160639, COCSADRAFT_192686, COCSADRAFT_37626, COCSADRAFT_137300, COCSADRAFT_38350.
  Phosphatidylcholine => Phosphatidate. Phosphatidylcholine + H2O <=> Phosphatidate + Choline (R01310, EC 3.1.4.4). Catalysed by phospholipase D1/2: COCSADRAFT_121368, COCSADRAFT_217141, COCSADRAFT_40123.
  Phosphatidate => 1,2-Diacyl-sn-glycerol. Phosphatidate + H2O <=> 1,2-Diacyl-sn-glycerol + Orthophosphate (R02239, EC 3.1.3.4). Catalysed by phosphatidate phosphatase LPIN: COCSADRAFT_280921; diacylglycerol diphosphate phosphatase / phosphatidate phosphatase: COCSADRAFT_179122, COCSADRAFT_353235, COCSADRAFT_114850, COCSADRAFT_31629.
  1,2-Diacyl-sn-glycerol => Diacylglycerylhomoserine. 1,2-Diacyl-sn-glycerol + S-Adenosyl-L-methionine <=> Diacylglycerylhomoserine + 5'-Methylthioadenosine (R09072). Catalysed by betaine lipid synthase: COCSADRAFT_149739.
  Diacylglycerylhomoserine => Diacylglyceryl-N,N,N-trimethylhomoserine. Diacylglycerylhomoserine + 3 S-Adenosyl-L-methionine <=> Diacylglyceryl-N,N,N-trimethylhomoserine + 3 S-Adenosyl-L-homocysteine (R09073). Catalysed by betaine lipid synthase: COCSADRAFT_149739.
  1,2-Diacyl-sn-glycerol => Phosphatidate. CTP + 1,2-Diacyl-sn-glycerol <=> CDP + Phosphatidate (R09944, EC 2.7.1.174). Catalysed by diacylglycerol kinase (CTP): COCSADRAFT_178032.
  Phosphatidylcholine => 1-Acyl-sn-glycero-3-phosphocholine. Phosphatidylcholine + H2O <=> 1-Acyl-sn-glycero-3-phosphocholine + Fatty acid (R01315, EC 3.1.1.4). Catalysed by TAG lipase / steryl ester hydrolase / phospholipase A2 / LPA acyltransferase: COCSADRAFT_309890; cytosolic phospholipase A2: COCSADRAFT_121006.
  1-Acyl-sn-glycero-3-phosphocholine => Phosphatidylcholine. Acyl-CoA + 1-Acyl-sn-glycero-3-phosphocholine <=> CoA + Phosphatidylcholine (R01318, EC 2.3.1.23). Catalysed by lysophospholipid acyltransferase: COCSADRAFT_188292.
  1-Acyl-sn-glycero-3-phosphocholine => sn-Glycero-3-phosphocholine. 1-Acyl-sn-glycero-3-phosphocholine + H2O <=> sn-Glycero-3-phosphocholine + Fatty acid (R02746, EC 3.1.1.5). Catalysed by lysophospholipase I: COCSADRAFT_350576; lysophospholipid hydrolase: COCSADRAFT_98271.
  sn-Glycero-3-phosphocholine => sn-Glycerol 3-phosphate + Choline. sn-Glycero-3-phosphocholine + H2O <=> Choline + sn-Glycerol 3-phosphate (R01030, EC 3.1.4.46). Catalysed by glycerophosphoryl diester phosphodiesterase: COCSADRAFT_165265; glycerophosphodiester phosphodiesterase: COCSADRAFT_279042.
  sn-Glycerol 3-phosphate <=> Glycerone phosphate. sn-Glycerol 3-phosphate + NAD+ <=> Glycerone phosphate + NADH + H+ (R00842, EC 1.1.1.8). Catalysed by glycerol-3-phosphate dehydrogenase (NAD+): COCSADRAFT_147630.
  Acylglycerone phosphate => 1-Acyl-sn-glycerol 3-phosphate. 1-Acyl-sn-glycerol 3-phosphate + NADP+ <=> Acylglycerone phosphate + NADPH + H+ (R02756, EC 1.1.1.101). Catalysed by 1-acylglycerone phosphate reductase: COCSADRAFT_81667, COCSADRAFT_130325.
  1-Acyl-sn-glycerol 3-phosphate => Phosphatidate. Phosphatidate + CoA <=> 1-Acyl-sn-glycerol 3-phosphate + Acyl-CoA (R02241, EC 2.3.1.51). Catalysed by lysophosphatidate acyltransferase: COCSADRAFT_190892; lysophospholipid acyltransferase: COCSADRAFT_188292; TAG lipase / steryl ester hydrolase / phospholipase A2 / LPA acyltransferase: COCSADRAFT_309890; 1-acylglycerol-3-phosphate O-acyltransferase: COCSADRAFT_182087.
  sn-Glycerol 3-phosphate <=> Glycerone phosphate. sn-Glycerol 3-phosphate + FAD <=> Glycerone phosphate + FADH2 (R00848, EC 1.1.5.3). Catalysed by glycerol-3-phosphate dehydrogenase: COCSADRAFT_126343.
  sn-Glycerol 3-phosphate => 1-Acyl-sn-glycerol 3-phosphate. sn-Glycerol 3-phosphate + Acyl-CoA <=> 1-Acyl-sn-glycerol 3-phosphate + CoA (R00851, EC 2.3.1.15). Catalysed by glycerol-3-phosphate O-acyltransferase / dihydroxyacetone phosphate acyltransferase: COCSADRAFT_80294.
  2-Acyl-sn-glycero-3-phosphocholine => sn-Glycero-3-phosphocholine. 2-Acyl-sn-glycero-3-phosphocholine + H2O <=> sn-Glycero-3-phosphocholine + Fatty acid (R02747, EC 3.1.1.5). Catalysed by lysophospholipid hydrolase: COCSADRAFT_98271.
  Phosphatidylethanolamine => Phosphatidate. Phosphatidylethanolamine + H2O <=> Ethanolamine + Phosphatidate (R02051, EC 3.1.4.4). Catalysed by phospholipase D1/2: COCSADRAFT_121368, COCSADRAFT_217141, COCSADRAFT_40123.
  Phosphatidylethanolamine => 1-Acyl-sn-glycero-3-phosphoethanolamine. Phosphatidylethanolamine + H2O <=> 1-Acyl-sn-glycero-3-phosphoethanolamine + Fatty acid (R02053, EC 3.1.1.4). Catalysed by TAG lipase / steryl ester hydrolase / phospholipase A2 / LPA acyltransferase: COCSADRAFT_309890; cytosolic phospholipase A2: COCSADRAFT_121006.
  1-Acyl-sn-glycero-3-phosphoethanolamine => sn-Glycero-3-phosphoethanolamine. 1-Acyl-sn-glycero-3-phosphoethanolamine + H2O <=> Fatty acid + sn-Glycero-3-phosphoethanolamine (R03416, EC 3.1.1.5). Catalysed by lysophospholipase I: COCSADRAFT_350576; lysophospholipid hydrolase: COCSADRAFT_98271.
  sn-Glycero-3-phosphoethanolamine => Ethanolamine + sn-Glycerol 3-phosphate. sn-Glycero-3-phosphoethanolamine + H2O <=> Ethanolamine + sn-Glycerol 3-phosphate (R01470, EC 3.1.4.46). Catalysed by glycerophosphoryl diester phosphodiesterase: COCSADRAFT_165265; glycerophosphodiester phosphodiesterase: COCSADRAFT_279042.
  1-Acyl-sn-glycero-3-phosphoethanolamine => Phosphatidylethanolamine. Phosphatidylethanolamine + CoA <=> 1-Acyl-sn-glycero-3-phosphoethanolamine + Acyl-CoA (R04480, EC 2.3.1.23). Catalysed by lysophospholipid acyltransferase: COCSADRAFT_188292.
  2-Acyl-sn-glycero-3-phosphoethanolamine => sn-Glycero-3-phosphoethanolamine. 2-Acyl-sn-glycero-3-phosphoethanolamine + H2O <=> Fatty acid + sn-Glycero-3-phosphoethanolamine (R03417, EC 3.1.1.5). Catalysed by lysophospholipid hydrolase: COCSADRAFT_98271.
  CDP-diacylglycerol => Phosphatidylglycerophosphate. CDP-diacylglycerol + sn-Glycerol 3-phosphate <=> CMP + Phosphatidylglycerophosphate (R01801, EC 2.7.8.5). Catalysed by CDP-diacylglycerol---glycerol-3-phosphate 3-phosphatidyltransferase: COCSADRAFT_34541.
  Phosphatidylglycerophosphate => Phosphatidylglycerol. Phosphatidylglycerophosphate + H2O <=> Phosphatidylglycerol + Orthophosphate (R02029, EC 3.1.3.27). Catalysed by phosphatidylglycerophosphatase: COCSADRAFT_116325.
  CDP-diacylglycerol + Phosphatidylglycerol => Cardiolipin. Phosphatidylglycerol + CDP-diacylglycerol <=> Cardiolipin + CMP (R02030, EC 2.7.8.41). Catalysed by cardiolipin synthase (CMP-forming): COCSADRAFT_34516.
  Cardiolipin => Monolysocardiolipin. Cardiolipin + H2O <=> Monolysocardiolipin + Fatty acid (R09038, EC 3.1.1.-). Catalysed by cardiolipin-specific phospholipase: COCSADRAFT_93753.
  Monolysocardiolipin => Cardiolipin. Acyl-CoA + Monolysocardiolipin <=> CoA + Cardiolipin (R09037, EC 2.3.1.-). Catalysed by monolysocardiolipin acyltransferase: COCSADRAFT_37607.
  CDP-diacylglycerol => 1-Phosphatidyl-D-myo-inositol. CDP-diacylglycerol + myo-Inositol <=> CMP + 1-Phosphatidyl-D-myo-inositol (R01802, EC 2.7.8.11). Catalysed by CDP-diacylglycerol--inositol 3-phosphatidyltransferase: COCSADRAFT_137444.
  1-Acylglycerophosphoinositol => 1-Phosphatidyl-D-myo-inositol. Acyl-CoA + 1-Acylglycerophosphoinositol <=> CoA + 1-Phosphatidyl-D-myo-inositol (R09034, EC 2.3.1.-). Catalysed by lysophospholipid acyltransferase: COCSADRAFT_188292.
  1-Acyl-sn-glycero-3-phosphoserine => Phosphatidylserine. Acyl-CoA + 1-Acyl-sn-glycero-3-phosphoserine <=> CoA + Phosphatidylserine (R09035, EC 2.3.1.-). Catalysed by lysophospholipid acyltransferase: COCSADRAFT_188292.
  1-Acyl-sn-glycero-3-phosphoglycerol => Phosphatidylglycerol. Acyl-CoA + 1-Acyl-sn-glycero-3-phosphoglycerol <=> CoA + Phosphatidylglycerol (R09036, EC 2.3.1.-). Catalysed by lysophospholipid acyltransferase: COCSADRAFT_188292.

Other genes on the map
  COCSADRAFT_196123: hypothetical protein [K13333; EC 3.1.1.5]

Modules complete in this genome
  Phosphatidylcholine (PC) biosynthesis, PE => PC (M00091)
  Phosphatidylethanolamine (PE) biosynthesis, ethanolamine => PE (M00092)
  Phosphatidylethanolamine (PE) biosynthesis, PA => PS => PE (M00093)
